Trehalose biosynthesis in Diaphorobacter aerolatus

Class: Glycan biosynthesis. Proteins placed by automatic annotation (unreviewed entries).

Member: alpha,alpha-trehalose-phosphate synthase (UDP-forming) (EC 2.4.1.15). Genes: otsA (H9K75_09265, A0A7H0GQA8)
  D-glucose 6-phosphate + UDP-alpha-D-glucose = alpha,alpha-trehalose 6-phosphate + UDP + H(+) [RHEA:18889]
Member: trehalose-phosphatase (EC 3.1.3.12). Genes: otsB (H9K75_09255, A0A7H0GNZ4)
  alpha,alpha-trehalose 6-phosphate + H2O = alpha,alpha-trehalose + phosphate [RHEA:23420]
